Pathway: Ubiquitin mediated proteolysis - Plasmodium gaboni
KEGG pathway pgab04120
Organism: Plasmodium gaboni (Eukaryotes > Protists > Alveolates > Apicomplexans)
The steps and any description are KEGG's general ones. This genome's genes are matched to them by orthology.
Only part of this genome's gene assignments is listed here.
Class: Genetic Information Processing > Folding, sorting and degradation

[Genes]
* PGSY75_1365900: ubiquitin-large subunit ribosomal protein L40e [K02927]
* PGSY75_1402500: ubiquitin-small subunit ribosomal protein S27Ae [K02977]
* PGSY75_1225800: ubiquitin-activating enzyme E1 [K03178; EC 6.2.1.45]
* PGSY75_0319100: putative E3 ubiquitin-protein ligase RBX1 [K03868; EC 2.3.2.32]
* PGSY75_1356300: putative ubiquitin-conjugating enzyme [K04649; EC 2.3.2.23]
* PGSY75_1203900: ubiquitin-conjugating enzyme E2 [K06689; EC 2.3.2.23]
* PGSY75_0707700: putative E3 ubiquitin-protein ligase [K09561; EC 2.3.2.27]
* PGSY75_0812600: putative ubiquitin-conjugating enzyme [K10573; EC 2.3.2.23]
* PGSY75_0319300: putative ubiquitin-conjugating enzyme [K10574; EC 2.3.2.23]
* PGSY75_0921000: putative ubiquitin-conjugating enzyme [K10575; EC 2.3.2.23]
* PGSY75_1033900: putative ubiquitin-conjugating enzyme [K10576; EC 2.3.2.23]
* PGSY75_0915100: SUMO-conjugating enzyme UBC9 [K10577]
* PGSY75_1245300: putative NEDD8-conjugating enzyme UBC12 [K10579; EC 2.3.2.34]
* PGSY75_0004500: putative ubiquitin-conjugating enzyme E2 N [K10580; EC 2.3.2.23]
* PGSY75_0930600: peptidyl-prolyl cis-trans isomerase [K10598; EC 5.2.1.8]
* PGSY75_0308600: putative pre-mRNA-processing factor 19 [K10599; EC 2.3.2.27]
* PGSY75_1422500: ERAD-associated E3 ubiquitin-protein ligase HRD1 [K10601; EC 2.3.2.27]
* PGSY75_1144500: putative ubiquitin activating enzyme (E1) subunit Aos1 [K10684; EC 6.2.1.45]
* PGSY75_1237000: SUMO-activating enzyme subunit 2 [K10685; EC 6.2.1.45]
* PGSY75_0817000: putative ubiquitin-activating enzyme [K10686; EC 6.2.1.64]
* PGSY75_1412900: putative ubiquitin-conjugating enzyme [K10688; EC 2.3.2.23, 2.3.2.25]
